A KEGG organism pathway
Organism: Paracoccus seriniphilus (Prokaryotes > Bacteria > Alphaproteobacteria > Paracoccus)
Projected from a reference pathway through KEGG orthologs, so not all of it need apply to this organism.

[Genes]
  JHW44_01925: flagellar hook-basal body complex protein FliE [K02408]
  fliF (JHW44_01540): flagellar M-ring protein FliF [K02409]
  JHW44_06830: flagellar motor switch protein FliG [K02410]
  JHW44_01940: FliI/YscN family ATPase [K02412; EC 7.4.2.8]
  JHW44_13430: flagellar hook-length control protein FliK [K02414]
  JHW44_01545: flagellar basal body-associated FliL family protein [K02415]
  JHW44_01895: hypothetical protein [K02415]
  JHW44_01530: FliM/FliN family flagellar motor switch protein [K02417]
  fliP (JHW44_01525): flagellar type III secretion system pore protein FliP [K02419]
  JHW44_01920: flagellar biosynthetic protein FliQ [K02420]
  JHW44_01575: flagellar biosynthetic protein FliR [K02421]
  JHW44_01570: flagellar biosynthesis protein FlhA [K02400]
  JHW44_01580: flagellar biosynthesis protein FlhB [K02401]
  flgA (JHW44_01905): flagellar basal body P-ring formation protein FlgA [K02386]
  JHW44_01935: FlgB family protein [K02387]
  flgC (JHW44_01930): flagellar basal body rod protein FlgC [K02388]
  JHW44_13435: flagellar basal body rod modification protein [K02389]
  JHW44_01840: flagellar hook-basal body complex protein [K02390]
  JHW44_01915: flagellar hook-basal body complex protein [K02391]
  flgG (JHW44_01910): flagellar basal-body rod protein FlgG [K02392]
  JHW44_01900: flagellar basal body L-ring protein FlgH [K02393]
  JHW44_01855: flagellar basal body P-ring protein FlgI [K02394]
  flgK (JHW44_01845): flagellar hook-associated protein FlgK [K02396]
  JHW44_13415: flagellin [K02406]
  motA (JHW44_01560): flagellar motor stator protein MotA [K02556]
  JHW44_06855: peptidoglycan -binding protein [K02557]
  JHW44_01835: OmpA family protein [K02557]
  rpoD (JHW44_07645): RNA polymerase sigma factor RpoD [K03086]

The pathway described above: Flagellar assembly - Paracoccus seriniphilus
KEGG pathway psew02040
Class: Cellular Processes > Cell motility
